AGORA2 Candidatus Dorea massiliensis AP6: Pyruvate metabolism
Organism: Candidatus Dorea massiliensis AP6
17 reactions and 25 genes.

1. aldehyde dehydrogenase (aminoacetaldehyde, nad[c]) (AACGLYDH), EC 1.2.1.3
   Aminoacetaldehyde + H2O + NAD+ <-> Glycine + 2 H+ + NADH  (cytosol)
   Genes: BN347_RS01960

2. acetaldehyde dehydrogenase (acetylating) (ACALD), EC 1.2.1.10
   Acetaldehyde + CoA + NAD+ <-> Acetyl-CoA + H+ + NADH  (cytosol)
   Genes: BN347_RS01260 or BN347_RS13530 or BN347_RS09585

3. Acetyl-CoA:carbon-dioxide ligase (ADP-forming) (ACCOACL), EC 6.4.1.2
   Acetyl-CoA + Carboxybiotin-carboxyl-carrier protein -> Holocarboxylase (biotin covalent bound to Lys residue of apoC) + Malonyl-CoA  (cytosol)
   Genes: (BN347_RS14640 or BN347_RS00565) and (BN347_RS14635 or BN347_RS00565)

4. Pyruvate-flavodoxin oxidoreductase (EC 1.2.7.-) (POR4), EC 1.2.7.1
   Acetyl-CoA + CO2 + Reduced ferredoxin <-> CoA + Oxidized ferredoxin + H+ + Pyruvate  (cytosol)
   Genes: BN347_RS12510 or BN347_RS03525 or BN347_RS12515

5. D-Lactate Dehydrogenase (LDH_D), EC 1.1.1.28
   D-lactate + NAD+ <-> H+ + NADH + Pyruvate  (cytosol)
   Genes: BN347_RS08670

6. pyruvate formate lyase (PFL), EC 2.3.1.54
   CoA + Pyruvate -> Acetyl-CoA + Formate  (cytosol)
   Genes: (BN347_RS15115 or BN347_RS09110 or BN347_RS04910) or (BN347_RS15120 or BN347_RS09115)

7. acetate kinase (ACKr), EC 2.7.2.1
   Acetate + ATP <-> Acetyl phosphate + ADP  (cytosol)
   Genes: BN347_RS06330

8. alcohol dehydrogenase (glycerol) (ALCD19), EC 1.1.1.1
   D-Glyceraldehyde + H+ + NADH <-> Glycerol + NAD+  (cytosol)
   Genes: BN347_RS09585 or BN347_RS13530 or BN347_RS07330

9. alcohol dehydrogenase (butanol) (ALCD4), EC 1.1.1.-
   butanol + NAD+ <-> Butanal + H+ + NADH  (cytosol)
   Genes: (BN347_RS15800 or BN347_RS10015) and unknown gene

10. D-Lactate dehydrogenase irreversible (D_LACD), EC 1.1.2.4, 1.1.2.5
   2 Ferricytochrome c + D-lactate -> 2 Ferrocytochrome C + 2 H+ + Pyruvate  (cytosol)
   Genes: BN347_RS08670

11. D-lactate dehydrogenase (LDH_D2), EC 1.1.2.4
   D-lactate + Ubiquinone-8 -> Pyruvate + Ubiquinol-8  (cytosol)
   Genes: BN347_RS08670

12. L-Lactate dehydrogenase, irreversible (L_LACD)
   2 Ferricytochrome c + L-lactate -> 2 Ferrocytochrome C + 2 H+ + Pyruvate  (cytosol)
   Genes: BN347_RS15230

13. L-Lactate dehydrogenase (ubiquinone) (L_LACD2), EC 1.1.2.3
   L-lactate + Ubiquinone-8 -> Pyruvate + Ubiquinol-8  (cytosol)
   Genes: BN347_RS15230

14. L-Lactate dehydrogenase (menaquinone) (L_LACD3), EC 1.1.2.3
   L-lactate + Menaquinone 8 -> Menaquinol 8 + Pyruvate  (cytosol)
   Genes: BN347_RS15230

15. Malic Enzyme (NADP) (ME2), EC 1.1.1.40
   L-malate + NADP+ -> CO2 + NADPH + Pyruvate  (cytosol)
   Genes: BN347_RS15765 or BN347_RS10850

16. Methylglyoxal Synthase (MGSA), EC 4.2.3.3
   Dihydroxyacetone phosphate -> methylglyoxal + phosphate  (cytosol)
   Genes: BN347_RS03385

17. Lactoylglutathione Lyase (LGTHL), EC 4.4.1.5
   Reduced glutathione + methylglyoxal -> (R)-S-lactoylglutathionate(1-)  (cytosol)
   Genes: BN347_RS04305